One subsystem of Path2Models BMID000000140751, a genome-scale metabolic model of Geobacillus sp. (strain Y4.1MC1): 53 reactions and 90 genes.
The model assigns no subsystems; reactions are grouped by the KEGG pathway of their KEGG reaction, so a group may be only a fragment of its pathway. Arrows are two-way because the pipeline did not curate directions.

1. L-Glutamate:ammonia ligase (ADP-forming), EC 6.3.1.2
   H(+) + L-glutamine zwitterion + ADP + phosphate ⇌ NH4(+) + ATP + L-glutamate  (intracellular)
   Genes: GY4MC1_2548 or GY4MC1_1429 or MetaCyc_GHT2_2625_MONOMER

2. L-glutamate:NAD+ oxidoreductase (deaminating), EC 1.4.1.2, 1.4.1.3, 1.4.1.4
   H2O + NAD(+) + L-glutamate ⇌ H(+) + NADH(2-) + NH4(+) + 2-oxoglutarate  (intracellular)
   Genes: GY4MC1_1319 or GY4MC1_1388 or GY4MC1_2433 or GY4MC1_2434 or GY4MC1_2476 or GY4MC1_3303

3. N2-Acetyl-L-ornithine:2-oxoglutarate aminotransferase, EC 2.6.1.11
   2-oxoglutarate + N(2)-acetyl-L-ornithine zwitterion ⇌ 2-acetamido-5-oxopentanoate + L-glutamate  (intracellular)
   Genes: GY4MC1_3056 or MetaCyc_GHT2_2281_MONOMER or MetaCyc_GHT2_3131_MONOMER

4. N-acetyl-L-glutamate-5-semialdehyde:NADP+ 5-oxidoreductase (phosphrylating), EC 1.2.1.38
   H(+) + N-acetyl-L-gamma-glutamyl phosphate(3-) + NADPH ⇌ 2-acetamido-5-oxopentanoate + NADP(+) + phosphate  (intracellular)
   Genes: GY4MC1_3059 or MetaCyc_GHT2_3134_MONOMER

5. (S)-1-pyrroline-5-carboxylate:NADP+ oxidoreductase, EC 1.5.1.12
   2 H2O + (S)-1-pyrroline-5-carboxylate + NADP(+) ⇌ H(+) + NADPH + L-glutamate  (intracellular)
   Genes: GY4MC1_3522 or MetaCyc_GHT2_3621_MONOMER

6. L-Glutamine amidohydrolase, EC 1.4.1.13, 1.4.7.1, 3.5.1.2, 3.5.1.38, 4.3.3.6, 6.3.5.4, 6.3.5.5
   H2O + L-glutamine zwitterion ⇌ NH4(+) + L-glutamate  (intracellular)
   Genes: GY4MC1_1429 or GY4MC1_2548 or MetaCyc_GHT2_805_MONOMER or MetaCyc_GHT2_1383_MONOMER or MetaCyc_GHT2_2828_MONOMER or MetaCyc_GHT2_2829_MONOMER or MetaCyc_GHT2_3129_MONOMER or MetaCyc_GHT2_3130_MONOMER or MetaCyc_GHT2_1500_MONOMER or MetaCyc_GHT2_2511_MONOMER or MetaCyc_GHT2_3183_MONOMER or MetaCyc_GHT2_3403_MONOMER

7. (S)-1-pyrroline-5-carboxylate:NAD+ oxidoreductase, EC 1.5.1.-, 1.5.1.12
   2 H2O + (S)-1-pyrroline-5-carboxylate + NAD(+) ⇌ H(+) + NADH(2-) + L-glutamate  (intracellular)
   Genes: GY4MC1_3522

8. acetyl-CoA:L-glutamate N-acetyltransferase, EC 2.1.4.1, 2.3.1.1
   H(+) + CoA + N-acetyl-L-glutamate(2-) ⇌ acetyl-CoA(4-) + L-glutamate  (intracellular)
   Genes: GY4MC1_3058 or MetaCyc_GHT2_3133_MONOMER

9. N2-Acetyl-L-ornithine:L-glutamate N-acetyltransferase, EC 2.3.1.35
   L-ornithinium(1+) + N-acetyl-L-glutamate(2-) ⇌ N(2)-acetyl-L-ornithine zwitterion + L-glutamate  (intracellular)
   Genes: GY4MC1_3058 or MetaCyc_GHT2_3133_MONOMER

10. N2-Acetyl-L-ornithine amidohydrolase, EC 3.5.1.14, 3.5.1.16
   H2O + N(2)-acetyl-L-ornithine zwitterion ⇌ L-ornithinium(1+) + acetate  (intracellular)
   Genes: GY4MC1_3058 or MetaCyc_GHT2_131_MONOMER

11. Carbamoyl-phosphate:L-ornithine carbamoyltransferase, EC 2.1.3.3
   H(+) + L-citrulline zwitterion + phosphate ⇌ L-ornithinium(1+) + carbamoyl phosphate(2-)  (intracellular)
   Genes: GY4MC1_3053 or MetaCyc_GHT2_3128_MONOMER

12. L-Arginine amidinohydrolase, EC 3.5.3.1
   H2O + L-argininium(1+) ⇌ L-ornithinium(1+) + urea  (intracellular)
   Genes: GY4MC1_0152 or MetaCyc_GHT2_193_MONOMER or MetaCyc_GHT2_3473_MONOMER

13. L-Ornithine:2-oxo-acid aminotransferase, EC 2.6.1.13
   L-ornithinium(1+) + 2-oxoglutarate ⇌ L-glutamic 5-semialdehyde zwitterion + L-glutamate  (intracellular)
   Genes: GY4MC1_3112

14. L-Glutamate 5-semialdehyde:NAD+ oxidoreductase, EC 1.5.1.12
   H2O + L-glutamic 5-semialdehyde zwitterion + NAD(+) ⇌ 2 H(+) + NADH(2-) + L-glutamate  (intracellular)
   Genes: GY4MC1_3522

15. L-erythro-4-hydroxyglutamate:2-oxoglutarate aminotransferase, EC 2.6.1.1, 2.6.1.23
   2-oxoglutarate + 4-hydroxy-L-glutamate(1-) ⇌ L-glutamate + D-4-hydroxy-2-oxoglutarate  (intracellular)
   Genes: GY4MC1_1388 or GY4MC1_3137

16. D-Aspartate:2-oxoglutarate aminotransferase, EC 2.6.1.21
   4-hydroxy-L-glutamate(1-) + oxaloacetate ⇌ D-4-hydroxy-2-oxoglutarate + D-aspartate(1-)  (intracellular)
   Genes: GY4MC1_3137 or GY4MC1_1388

17. D-4-Hydroxy-2-oxoglutarate glyoxylate-lyase, EC 4.1.1.3, 4.1.2.14, 4.1.3.16
   pyruvate + glyoxylate ⇌ D-4-hydroxy-2-oxoglutarate  (intracellular)
   Genes: GY4MC1_2136

18. ATP:L-glutamate 5-phosphotransferase, EC 2.7.2.11
   ATP + L-glutamate ⇌ L-gamma-glutamyl phosphate(2-) + ADP  (intracellular)
   Genes: GY4MC1_1460 or MetaCyc_GHT2_1531_MONOMER

19. L-glutamate-5-semialdehyde:NADP+ 5-oxidoreductase (phosphorylating), EC 1.2.1.41
   H(+) + L-gamma-glutamyl phosphate(2-) + NADPH ⇌ L-glutamic 5-semialdehyde zwitterion + NADP(+) + phosphate  (intracellular)
   Genes: GY4MC1_1459 or MetaCyc_GHT2_1530_MONOMER

20. R03314
   H(+) + H2O + (S)-1-pyrroline-5-carboxylate ⇌ L-glutamic 5-semialdehyde zwitterion  (intracellular)

21. L-Proline:NADP+ 5-oxidoreductase, EC 1.5.1.2
   2 H(+) + (S)-1-pyrroline-5-carboxylate + NADPH ⇌ L-proline + NADP(+)  (intracellular)
   Genes: GY4MC1_1229 or GY4MC1_0490 or MetaCyc_GHT2_1109_MONOMER or MetaCyc_GHT2_1291_MONOMER

22. trans-4-Hydroxy-L-proline:NADP+ 5-oxidoreductase, EC 1.5.1.12, 1.5.1.2
   H(+) + H(+) + NADPH + 1-pyrroline-3-hydroxy-5-carboxylate ⇌ NADP(+) + trans-4-hydroxy-L-proline zwitterion  (intracellular)
   Genes: GY4MC1_1229

23. trans-4-Hydroxy-L-proline:NAD+ 5-oxidoreductase, EC 1.5.1.12, 1.5.1.2
   H(+) + H(+) + NADH(2-) + 1-pyrroline-3-hydroxy-5-carboxylate ⇌ NAD(+) + trans-4-hydroxy-L-proline zwitterion  (intracellular)
   Genes: GY4MC1_1229

24. trans-4-Hydroxy-L-proline:(acceptor) oxidoreductase, EC 1.5.-.-, 1.5.1.12, 1.5.99.8
   H(+) + FADH2 + 1-pyrroline-3-hydroxy-5-carboxylate ⇌ trans-4-hydroxy-L-proline zwitterion + FAD  (intracellular)
   Genes: GY4MC1_1229

25. L-Proline:NAD+ 5-oxidoreductase, EC 1.5.1.2, 1.5.99.8
   H(+) + H(+) + NADH(2-) + (S)-1-pyrroline-5-carboxylate ⇌ L-proline + NAD(+)  (intracellular)
   Genes: GY4MC1_1229 or GY4MC1_0490

26. L-1-Pyrroline-3-hydroxy-5-carboxylate:NAD+ oxidoreductase, EC 1.5.1.-, 1.5.1.12
   2 H2O + NAD(+) + 1-pyrroline-3-hydroxy-5-carboxylate ⇌ H(+) + NADH(2-) + 4-hydroxy-L-glutamate(1-)  (intracellular)
   Genes: GY4MC1_3522 or MetaCyc_GHT2_3621_MONOMER

27. L-1-Pyrroline-3-hydroxy-5-carboxylate:NADP+ oxidoreductase, EC 1.5.1.12
   2 H2O + NADP(+) + 1-pyrroline-3-hydroxy-5-carboxylate ⇌ H(+) + 4-hydroxy-L-glutamate(1-) + NADPH  (intracellular)
   Genes: GY4MC1_3522

28. L-erythro-4-Hydroxyglutamate:NAD+ oxidoreductase, EC 1.5.1.12, 1.5.99.8
   H2O + L-4-hydroxyglutamate semialdehyde + NAD(+) ⇌ 2 H(+) + NADH(2-) + 4-hydroxy-L-glutamate(1-)  (intracellular)
   Genes: GY4MC1_3522 or GY4MC1_0490

29. 4-aminobutanal:NAD+ 1-oxidoreductase, EC 1.2.1.-, 1.2.1.19, 1.2.1.3
   H2O + 4-ammoniobutanal + NAD(+) ⇌ 2 H(+) + NADH(2-) + 4-aminobutanoate  (intracellular)
   Genes: GY4MC1_0254 or GY4MC1_0573 or GY4MC1_2949 or GY4MC1_3403

30. 4-Aminobutyraldehyde:NAD+ oxidoreductase, EC 1.2.1.3
   H2O + 4-ammoniobutanal + NADP(+) ⇌ 2 H(+) + 4-aminobutanoate + NADPH  (intracellular)
   Genes: GY4MC1_0254 or GY4MC1_0573 or GY4MC1_2949 or GY4MC1_3403

31. N4-Acetylaminobutanal:NAD+ oxidoreductase, EC 1.2.1.3
   2 H(+) + NADH(2-) + 4-acetamidobutanoate ⇌ 4-acetamidobutanal + H2O + NAD(+)  (intracellular)
   Genes: GY4MC1_0254 or GY4MC1_0573 or GY4MC1_2949 or GY4MC1_3403 or MetaCyc_GHT2_295_MONOMER or MetaCyc_GHT2_615_MONOMER or MetaCyc_GHT2_1552_MONOMER or MetaCyc_GHT2_1562_MONOMER or MetaCyc_GHT2_1950_MONOMER or MetaCyc_GHT2_2241_MONOMER or MetaCyc_GHT2_2282_MONOMER or MetaCyc_GHT2_2286_MONOMER or MetaCyc_GHT2_3026_MONOMER or MetaCyc_GHT2_3503_MONOMER or MetaCyc_GHT2_3505_MONOMER

32. N-Acetylputrescine:oxygen oxidoreductase(deaminating)(flavin-containing), EC 1.4.3.4
   H(+) + NH4(+) + 4-acetamidobutanal + hydrogen peroxide ⇌ H(+) + N-acetylputrescinium + H2O + dioxygen  (intracellular)
   Genes: GY4MC1_1417

33. N-(omega)-Hydroxyarginine,NADPH:oxygen oxidoreductase (nitric-oxide-forming), EC 1.14.13.165, 1.14.13.39
   H(+) + 2 H2O + 2 L-citrulline zwitterion + 2 nitric oxide + NADP(+) ⇌ 2 H(+) + 2 N(omega)-hydroxyarginine + 2 dioxygen + NADPH  (intracellular)
   Genes: MetaCyc_GHT2_1102_MONOMER

34. L-Arginine,NADPH:oxygen oxidoreductase (N-(omega)-hydroxyarginine-forming), EC 1.14.13.165, 1.14.13.39
   H(+) + dioxygen + NADPH + L-argininium(1+) ⇌ H(+) + N(omega)-hydroxyarginine + H2O + NADP(+)  (intracellular)
   Genes: MetaCyc_GHT2_1102_MONOMER

35. L-Glutamate:NADP+ oxidoreductase (deaminating), EC 1.4.1.13, 1.4.1.2, 1.4.1.3, 1.4.1.4
   H2O + NADP(+) + L-glutamate ⇌ H(+) + NH4(+) + 2-oxoglutarate + NADPH  (intracellular)
   Genes: GY4MC1_1319 or GY4MC1_1388 or GY4MC1_2433 or GY4MC1_2434 or GY4MC1_2476 or GY4MC1_3303 or MetaCyc_GHT2_2511_MONOMER

36. Urea amidohydrolase, EC 3.5.1.5
   2 H(+) + urea + H2O ⇌ CO(2) + 2 NH4(+)  (intracellular)
   Genes: GY4MC1_2219 or GY4MC1_2220 or GY4MC1_2221 or MetaCyc_GHT2_2296_MONOMER or MetaCyc_GHT2_2297_MONOMER or MetaCyc_GHT2_2298_MONOMER

37. S-adenosyl-L-methionine carboxy-lyase [(5-deoxy-5-adenosyl)(3-aminopropyl)methylsulfonium-forming], EC 4.1.1.50
   H(+) + S-adenosyl-L-methionine ⇌ CO(2) + S-adenosylmethioninaminium  (intracellular)
   Genes: GY4MC1_0842 or MetaCyc_GHT2_902_MONOMER

38. S-adenosylmethioninamine:putrescine 3-aminopropyltransferase, EC 2.5.1.16
   H(+) + spermidine(3+) + 5'-S-methyl-5'-thioadenosine ⇌ putrescine + S-adenosylmethioninaminium  (intracellular)
   Genes: GY4MC1_1961 or GY4MC1_3746 or MetaCyc_GHT2_2038_MONOMER or MetaCyc_GHT2_3864_MONOMER

39. S-adenosylmethioninamine:spermidine 3-aminopropyltransferase, EC 2.5.1.16, 2.5.1.22
   H(+) + 5'-S-methyl-5'-thioadenosine + spermine(4+) ⇌ spermidine(3+) + S-adenosylmethioninaminium  (intracellular)
   Genes: GY4MC1_1961 or GY4MC1_3746

40. Agmatine amidinohydrolase, EC 3.5.3.11
   H2O + agmatinium(2+) ⇌ urea + putrescine  (intracellular)
   Genes: GY4MC1_2208 or GY4MC1_3745 or MetaCyc_GHT2_2285_MONOMER or MetaCyc_GHT2_3473_MONOMER or MetaCyc_GHT2_3863_MONOMER

41. N-Carbamoylputrescine amidohydrolase, EC 3.5.1.53
   2 H(+) + N-carbamoylputrescinium(1+) + H2O ⇌ putrescine + CO(2) + NH4(+)  (intracellular)
   Genes: GY4MC1_2477

42. Carbon-dioxide:ammonia ligase (ADP-forming,carbamate-phosphorylating), EC 6.3.4.16
   3 H(+) + carbamoyl phosphate(2-) + 2 ADP + phosphate ⇌ CO(2) + NH4(+) + H2O + 2 ATP  (intracellular)
   Genes: MetaCyc_GHT2_2828_MONOMER or MetaCyc_GHT2_2829_MONOMER or MetaCyc_GHT2_3129_MONOMER or MetaCyc_GHT2_3130_MONOMER

43. urea-1-carboxylate amidohydrolase, EC 3.5.1.54
   3 H(+) + urea-1-carboxylate + H2O ⇌ 2 CO(2) + 2 NH4(+)  (intracellular)
   Genes: MetaCyc_GHT2_1654_MONOMER

44. ATP:carbamate phosphotransferase, EC 2.7.2.2
   2 H(+) + carbamoyl phosphate(2-) + ADP ⇌ CO(2) + NH4(+) + ATP  (intracellular)

45. L-arginine carboxy-lyase (agmatine-forming), EC 4.1.1.19
   H(+) + L-argininium(1+) ⇌ CO(2) + agmatinium(2+)  (intracellular)
   Genes: MetaCyc_GHT2_2910_MONOMER

46. 4-Guanidinobutanamide amidohydrolase, EC 3.5.1.4
   H2O + 4-guanidiniumylbutanamide(1+) ⇌ 4-guanidinobutanoic acid zwitterion + NH4(+)  (intracellular)
   Genes: MetaCyc_GHT2_3591_MONOMER

47. L-Arginine,NADPH:oxygen oxidoreductase (nitric-oxide-forming), EC 1.14.13.165, 1.14.13.39
   4 H2O + 2 L-citrulline zwitterion + 2 nitric oxide + 3 NADP(+) ⇌ H(+) + 4 dioxygen + 3 NADPH + 2 L-argininium(1+)  (intracellular)
   Genes: MetaCyc_GHT2_1102_MONOMER

48. 2-(Nomega-L-arginino)succinate arginine-lyase (fumarate-forming), EC 4.3.2.1
   L-argininium(1+) + fumarate(2-) ⇌ (N(omega)-L-arginino)succinate(1-)  (intracellular)
   Genes: GY4MC1_0813 or MetaCyc_GHT2_873_MONOMER

49. L-Citrulline:L-aspartate ligase (AMP-forming), EC 6.3.4.5
   H(+) + diphosphate(3-) + AMP + (N(omega)-L-arginino)succinate(1-) ⇌ L-citrulline zwitterion + ATP + L-aspartate(1-)  (intracellular)
   Genes: GY4MC1_0812 or MetaCyc_GHT2_872_MONOMER

50. N-succinyl-L-glutamate 5-semialdehyde:NAD+ oxidoreductase, EC 1.2.1.71
   2 H(+) + NADH(2-) + N-(3-carboxylatopropanoyl)-L-glutamate(3-) ⇌ N-succinyl-L-glutamic 5-semialdehyde(2-) + H2O + NAD(+)  (intracellular)
   Genes: MetaCyc_GHT2_295_MONOMER or MetaCyc_GHT2_615_MONOMER or MetaCyc_GHT2_1552_MONOMER or MetaCyc_GHT2_1562_MONOMER or MetaCyc_GHT2_1950_MONOMER or MetaCyc_GHT2_2241_MONOMER or MetaCyc_GHT2_2282_MONOMER or MetaCyc_GHT2_2286_MONOMER or MetaCyc_GHT2_3026_MONOMER or MetaCyc_GHT2_3503_MONOMER or MetaCyc_GHT2_3505_MONOMER

51. L-proline:(acceptor) oxidoreductase, EC 1.5.99.8
   H(+) + AH2 + (S)-1-pyrroline-5-carboxylate ⇌ L-proline + an oxidized electron acceptor  (intracellular)
   Genes: GY4MC1_0490 or GY4MC1_1229 or MetaCyc_GHT2_532_MONOMER

52. ATP:N-acetyl-L-glutamate 5-phosphotransferase, EC 2.7.2.8
   ATP + N-acetyl-L-glutamate(2-) ⇌ N-acetyl-L-gamma-glutamyl phosphate(3-) + ADP  (intracellular)
   Genes: GY4MC1_3057 or MetaCyc_GHT2_3132_MONOMER

53. N-Methylimidazolidine-2,4-dione amidohydrolase (ATP-hydrolysing), EC 3.5.2.14
   2 H(+) + N-carbamoylsarcosinate + ADP + phosphate ⇌ N-methylhydantoin + 2 H2O + ATP  (intracellular)
   Genes: GY4MC1_2588

Genes: GY4MC1_2219, GY4MC1_2220, GY4MC1_2221, MetaCyc_GHT2_2296_MONOMER, MetaCyc_GHT2_2297_MONOMER, MetaCyc_GHT2_2298_MONOMER, GY4MC1_0812, MetaCyc_GHT2_872_MONOMER, GY4MC1_0813, MetaCyc_GHT2_873_MONOMER, GY4MC1_1319, GY4MC1_1388, GY4MC1_2433, GY4MC1_2434, GY4MC1_2476, GY4MC1_3303, GY4MC1_2548, GY4MC1_1429, MetaCyc_GHT2_2625_MONOMER, MetaCyc_GHT2_805_MONOMER, MetaCyc_GHT2_1383_MONOMER, MetaCyc_GHT2_2828_MONOMER, MetaCyc_GHT2_2829_MONOMER, MetaCyc_GHT2_3129_MONOMER, MetaCyc_GHT2_3130_MONOMER, MetaCyc_GHT2_1500_MONOMER, MetaCyc_GHT2_2511_MONOMER, MetaCyc_GHT2_3183_MONOMER, MetaCyc_GHT2_3403_MONOMER, GY4MC1_3522, MetaCyc_GHT2_3621_MONOMER, GY4MC1_1961, GY4MC1_3746, MetaCyc_GHT2_2038_MONOMER, MetaCyc_GHT2_3864_MONOMER, GY4MC1_0842, MetaCyc_GHT2_902_MONOMER, GY4MC1_3053, MetaCyc_GHT2_3128_MONOMER, GY4MC1_0152, MetaCyc_GHT2_193_MONOMER, MetaCyc_GHT2_3473_MONOMER, GY4MC1_3058, MetaCyc_GHT2_3133_MONOMER, GY4MC1_3057, MetaCyc_GHT2_3132_MONOMER, GY4MC1_3059, MetaCyc_GHT2_3134_MONOMER, GY4MC1_3056, MetaCyc_GHT2_2281_MONOMER, MetaCyc_GHT2_3131_MONOMER, GY4MC1_3112, GY4MC1_1229, GY4MC1_0490, MetaCyc_GHT2_1109_MONOMER, MetaCyc_GHT2_1291_MONOMER, MetaCyc_GHT2_532_MONOMER, GY4MC1_3137, GY4MC1_2136, GY4MC1_2588, GY4MC1_2208, GY4MC1_3745, MetaCyc_GHT2_2285_MONOMER, MetaCyc_GHT2_3863_MONOMER, GY4MC1_2477, GY4MC1_1460, MetaCyc_GHT2_1531_MONOMER, GY4MC1_1459, MetaCyc_GHT2_1530_MONOMER, GY4MC1_0254, GY4MC1_0573, GY4MC1_2949, GY4MC1_3403, GY4MC1_1417, MetaCyc_GHT2_295_MONOMER, MetaCyc_GHT2_615_MONOMER, MetaCyc_GHT2_1552_MONOMER, MetaCyc_GHT2_1562_MONOMER, MetaCyc_GHT2_1950_MONOMER, MetaCyc_GHT2_2241_MONOMER, MetaCyc_GHT2_2282_MONOMER, MetaCyc_GHT2_2286_MONOMER, MetaCyc_GHT2_3026_MONOMER, MetaCyc_GHT2_3503_MONOMER, MetaCyc_GHT2_3505_MONOMER, MetaCyc_GHT2_131_MONOMER, MetaCyc_GHT2_1102_MONOMER, MetaCyc_GHT2_1654_MONOMER, MetaCyc_GHT2_2910_MONOMER, MetaCyc_GHT2_3591_MONOMER

Subsystem: Arginine and proline metabolism